Cholesterol metabolism in Anaerosporobacter mobilis DSM 15930
Subsystem of AGORA2 Anaerosporobacter mobilis DSM 15930, a genome-scale metabolic model of Anaerosporobacter mobilis DSM 15930, version 2.01. It holds 4 reactions and 5 genes.

- Dimethylallyl diphosphate + Isopentenyl diphosphate → Geranyl diphosphate + Diphosphate in the cytosol. Dimethylallyltranstransferase (EC 2.5.1.1), encoded by unknown genes and BUB90_RS17600.
- Geranyl diphosphate + Isopentenyl diphosphate → Farnesyl diphosphate + Diphosphate in the cytosol. Geranyltranstransferase (EC 2.5.1.10), encoded by unknown genes and BUB90_RS17600.
- Farnesyl diphosphate + Isopentenyl diphosphate → 2-trans,6-trans,10-trans-geranylgeranyl diphosphate(3-) + Diphosphate in the cytosol. Farnesyltranstransferase (EC 2.5.1.29), encoded by BUB90_RS03805 or BUB90_RS03790.
- Farnesyl diphosphate + Isopentenyl diphosphate → Diphosphate + trans,trans,cis-Geranylgeranyl diphosphate in the cytosol. Farnesyltranstransferase (Trans, Trans, Cis-Geranylgeranyl Diphosphate-Generating) (EC 2.5.1.-), encoded by BUB90_RS17535 or BUB90_RS01135.

Genes: BUB90_RS17600, BUB90_RS03805, BUB90_RS03790, BUB90_RS17535, BUB90_RS01135